Pyrimidine salvage in Brevundimonas subvibrioides ATCC 15264

Genome GCF_000144605.1 (Alphaproteobacteria); 4 of 11 orthologous groups present.

- Udk, Uridine kinase (COG0572; EC 2.7.1.48): BRESU_RS11575 (WP_013269743.1, 215 aa)
  (1) uridine + ATP = UMP + ADP + H(+). (2) cytidine + ATP = CMP + ADP + H(+)
- NrdB, Ribonucleotide reductase beta subunit (COG0208; EC 1.17.4.1): BRESU_RS00615 (WP_013267540.1, 348 aa)
  a 2'-deoxyribonucleoside 5'-diphosphate + [thioredoxin]-disulfide + H2O = a ribonucleoside 5'-diphosphate + [thioredoxin]-dithiol
- NrdA, Ribonucleotide reductase alpha subunit (COG0209; EC 1.17.4.1): BRESU_RS00915 (WP_041761160.1, 634 aa)
  a 2'-deoxyribonucleoside 5'-diphosphate + [thioredoxin]-disulfide + H2O = a ribonucleoside 5'-diphosphate + [thioredoxin]-dithiol
- URH1, Pyrimidine-specific ribonucleoside hydrolase (COG1957; EC 3.2.2.8): BRESU_RS15980 (WP_013270605.1, 312 aa)
  a pyrimidine ribonucleoside + H2O = a pyrimidine nucleobase + D-ribose
Not found in this genome: Cdd (COG0295), SsnA (COG0402), Upp (COG0035), PyrR (COG2065), DeoA (COG0213), Tdk (COG1435), Udp (COG2820)
